Secondary metabolism > terpenoids > carotenoid biosynthesis
Brachypodium distachyon, MapMan bin assignment (PLAZA 5.0)

Identifier: 9.1.6
Parent bin: Secondary metabolism > terpenoids
Child terms with annotated genes: Secondary metabolism > terpenoids > carotenoid biosynthesis > carotenes (10); Secondary metabolism > terpenoids > carotenoid biosynthesis > xanthophylls (9); Secondary metabolism > terpenoids > carotenoid biosynthesis > apocarotenoids (5)

Secondary metabolism > terpenoids > carotenoid biosynthesis > carotenes (10):
LOC104583450, LOC100840652, LOC100831790, PDS, LOC100844630, LOC100838443, LOC100842276, LOC100836583, LOC100821922, LOC100832896

Secondary metabolism > terpenoids > carotenoid biosynthesis > xanthophylls (9):
LOC100820907, LOC100827659, LOC100829969, LOC100834203, LOC100835175, LOC100835344, LOC100836591, LOC100837035, LOC100837497

Secondary metabolism > terpenoids > carotenoid biosynthesis > apocarotenoids (5):
LOC100821646, LOC100845393, LOC100832561, LOC100833612, LOC100832496
